Organism: Viridothelium virens. Proteins placed by automatic annotation (unreviewed entries).

Sub-pathway: glutathione from L-cysteine and L-glutamate
Step 1 of 2: glutamate--cysteine ligase (EC 6.3.2.2). Genes: EV356DRAFT_535222 (A0A6A6H1X5)
  L-cysteine + L-glutamate + ATP = gamma-L-glutamyl-L-cysteine + ADP + phosphate + H(+) [RHEA:13285]
Step 2 of 2: glutathione synthase (EC 6.3.2.3). Genes: EV356DRAFT_505937 (A0A6A6HL61)
  gamma-L-glutamyl-L-cysteine + glycine + ATP = glutathione + ADP + phosphate + H(+) [RHEA:13557]

Not placed at a step:
Other members. Genes: EV356DRAFT_337447 (A0A6A6HJ98)

Pathway: glutathione biosynthesis (sulfur metabolism) in Viridothelium virens.
